Organism: Huiozyma naganishii CBS 8797. Proteins placed by automatic annotation (unreviewed entries).

Sub-pathway: protein N(6)-(lipoyl)lysine from octanoyl-[acyl-carrier-protein]
Step 1 of 2: lipoyl(octanoyl) transferase (EC 2.3.1.181). Genes: KNAG0A02610 (KNAG_0A02610, J7QZM8)
  octanoyl-[ACP] + L-lysyl-[protein] = N(6)-octanoyl-L-lysyl-[protein] + holo-[ACP] + H(+) [RHEA:17665]
Step 2 of 2: lipoyl synthase (EC 2.8.1.8). Genes: KNAG0A03350 (KNAG_0A03350, J7QZU5)
  [[Fe-S] cluster scaffold protein carrying a second [4Fe-4S](2+) cluster] + N(6)-octanoyl-L-lysyl-[protein] + 2 oxidized [2Fe-2S]-[ferredoxin] + 2 S-adenosyl-L-methionine + 4 H(+) = [[Fe-S] cluster scaffold protein] + N(6)-[(R)-dihydrolipoyl]-L-lysyl-[protein] + 4 Fe(3+) + 2 hydrogen sulfide + 2 5'-deoxyadenosine + 2 L-methionine + 2 reduced [2Fe-2S]-[ferredoxin] [RHEA:16585]

Pathway: protein lipoylation via endogenous pathway (protein modification) in Huiozyma naganishii CBS 8797.
